Valine, leucine and isoleucine degradation - Candidatus Tachikawaea gelatinosa
KEGG pathway sbw00280
Organism: Candidatus Tachikawaea gelatinosa (Prokaryotes > Bacteria > Enterobacteria > Tachikawaea)
Derived from the reference map by orthology, which does not show that the pathway is active here.
Only part of this genome's gene assignments is listed here.
Class: Metabolism > Amino acid metabolism

## Reactions
- Enzyme N6-(dihydrolipoyl)lysine => Enzyme N6-(lipoyl)lysine. Enzyme N6-(dihydrolipoyl)lysine + NAD+ <=> Enzyme N6-(lipoyl)lysine + NADH + H+ (R07618, EC 1.8.1.4). Catalysed by dihydrolipoyl dehydrogenase: lpd (TGUWTKB_2660).
